Ipo13
Organism: Rattus norvegicus (translated from human by orthology)
Identifier: Q9JM04
Protein name: Importin-13

Regulation collected from pathway and interaction resources:
- Phosphorylation at Ser193 by Prkaca [PhosphoSite]